Protein lipoylation via endogenous pathway in Fusarium mangiferae

Class: Protein modification. Proteins placed by automatic annotation (unreviewed entries).

Sub-pathway: protein N(6)-(lipoyl)lysine from octanoyl-[acyl-carrier-protein]
Step 2 of 2: lipoyl synthase (EC 2.8.1.8). Genes: FMAN_03067 (A0A1L7T4Z9)
  [[Fe-S] cluster scaffold protein carrying a second [4Fe-4S](2+) cluster] + N(6)-octanoyl-L-lysyl-[protein] + 2 oxidized [2Fe-2S]-[ferredoxin] + 2 S-adenosyl-L-methionine + 4 H(+) = [[Fe-S] cluster scaffold protein] + N(6)-[(R)-dihydrolipoyl]-L-lysyl-[protein] + 4 Fe(3+) + 2 hydrogen sulfide + 2 5'-deoxyadenosine + 2 L-methionine + 2 reduced [2Fe-2S]-[ferredoxin] [RHEA:16585]
